Thiamine biosynthesis in Methylomagnum ishizawai RS11D-Pr

Genome GCF_019670005.1 (Gammaproteobacteria); 6 of 11 orthologous groups present.

- ThiC, 4-amino-2-methyl-5-hydroxymethylpyrimidine (HMP) synthase ThiC (COG0422; EC 4.1.99.17): K5658_RS02060 (WP_221065335.1, 624 aa)
- ThiD, Hydroxymethylpyrimidine/phosphomethylpyrimidine kinase (COG0351; EC 2.7.1.49;EC 2.7.4.7): K5658_RS00840 (WP_221065110.1, 258 aa)
- ThiS, Sulfur carrier protein ThiS (COG2104): K5658_RS01955 (WP_221065314.1, 67 aa)
- ThiE, Thiamine monophosphate synthase (COG0352; EC 2.5.1.3): K5658_RS07185 (WP_221066266.1, 210 aa), K5658_RS07860 (WP_221066396.1, 319 aa)
- ThiG, Thiazole synthase ThiGH, ThiG subunit (COG2022; EC 2.8.1.10): K5658_RS01960 (WP_221065315.1, 270 aa)
- ThiL, Thiamine monophosphate kinase (COG0611; EC 2.7.4.16): K5658_RS13015 (WP_221063561.1, 320 aa)
Not found in this genome: ThiI (COG0301), ThiH (COG1060), ThiM (COG2145), ThiN (COG1564), ThiR (COG1992)
